Pentose phosphate pathway in Streptomyces antnestii

Class: Carbohydrate degradation. Proteins placed by automatic annotation (unreviewed entries).

Sub-pathway: D-glyceraldehyde 3-phosphate and beta-D-fructose 6-phosphate from D-ribose 5-phosphate and D-xylulose 5-phosphate (non-oxidative stage)
Step 2 of 3: transaldolase (EC 2.2.1.2). Genes: tal (EOT10_24260, A0A3S2VDR3), tal (EOT10_13160, A0A3S2Z0S8)
  D-sedoheptulose 7-phosphate + D-glyceraldehyde 3-phosphate = D-erythrose 4-phosphate + beta-D-fructose 6-phosphate [RHEA:17053]

Sub-pathway: D-ribulose 5-phosphate from D-glucose 6-phosphate (oxidative stage)
Step 1 of 3: glucose-6-phosphate dehydrogenase (NADP(+)) (EC 1.1.1.49); glucose-6-phosphate dehydrogenase [NAD(P)(+)] (EC 1.1.1.363). Genes: zwf (EOT10_24265, A0A3S2VFS9), zwf (EOT10_13165, A0A437PSH7)
  D-glucose 6-phosphate + NADP(+) = 6-phospho-D-glucono-1,5-lactone + NADPH + H(+) [RHEA:15841]
Step 2 of 3: 6-phosphogluconolactonase (EC 3.1.1.31). Genes: pgl (EOT10_24275, A0A3S2YY26)
  6-phospho-D-glucono-1,5-lactone + H2O = 6-phospho-D-gluconate + H(+) [RHEA:12556]
Step 3 of 3: phosphogluconate dehydrogenase (NADP(+)-dependent, decarboxylating) (EC 1.1.1.44). Genes: gndA (EOT10_20310, A0A3S3UF75)
  6-phospho-D-gluconate + NADP(+) = D-ribulose 5-phosphate + CO2 + NADPH [RHEA:10116]
